Pyrimidine metabolism - Curtobacterium aetherium
KEGG pathway cuf00240
Organism: Curtobacterium aetherium (Prokaryotes > Bacteria > Actinomycetota > Curtobacterium)
The steps and any description are KEGG's general ones. This genome's genes are matched to them by orthology.
Only part of this genome's gene assignments is listed here.
Class: Metabolism > Nucleotide metabolism

[Pyrimidine deoxyribonucleotide biosynthesis, UDP => dTTP (module M00938, complete in this genome)]
Step 1: UDP => dUDP. dUDP + Thioredoxin disulfide + H2O <=> Thioredoxin + UDP (R02018, EC 1.17.4.1). Catalysed by ribonucleoside-diphosphate reductase alpha chain: nrdE (KM842_00185); ribonucleoside-diphosphate reductase beta chain: nrdF (KM842_00190).
Step 2: dUDP <=> dUTP. ATP + dUDP <=> ADP + dUTP (R02331, EC 2.7.4.6). Catalysed by nucleoside-diphosphate kinase: ndk (KM842_08065).
Step 3: dUTP => dUMP. dUTP + H2O <=> dUMP + Diphosphate (R02100, EC 3.6.1.23). Catalysed by dUTP diphosphatase: dut (KM842_05905).
Step 4: dUMP => dTMP. Reaction R02101 or R06613.
Step 5: dTMP => dTDP. ATP + dTMP <=> ADP + dTDP (R02094, EC 2.7.4.9). Catalysed by dTMP kinase: tmk (KM842_02705).
Step 6: dTDP <=> dTTP. ATP + dTDP <=> ADP + dTTP (R02093, EC 2.7.4.6). Catalysed by nucleoside-diphosphate kinase: ndk.

[Deoxyribonucleotide biosynthesis, ADP/GDP/CDP/UDP => dATP/dGTP/dCTP/dUTP (module M00053, complete in this genome)]
Step 1: ADP => dADP. dADP + Thioredoxin disulfide + H2O <=> Thioredoxin + ADP (R02017, EC 1.17.4.1). Catalysed by ribonucleoside-diphosphate reductase alpha chain: nrdE; ribonucleoside-diphosphate reductase beta chain: nrdF.
Step 2: dADP => dATP. ATP + dADP <=> ADP + dATP (R01137, EC 2.7.4.6). Catalysed by nucleoside-diphosphate kinase: ndk.
Step 3: New starting compound: GDP => dGDP. dGDP + Thioredoxin disulfide + H2O <=> GDP + Thioredoxin (R02019, EC 1.17.4.1). Catalysed by ribonucleoside-diphosphate reductase alpha chain: nrdE; ribonucleoside-diphosphate reductase beta chain: nrdF.
Step 4: dGDP => dGTP. ATP + dGDP <=> ADP + dGTP (R01857, EC 2.7.4.6). Catalysed by nucleoside-diphosphate kinase: ndk.
Step 5: New starting compound: CDP => dCDP. dCDP + Thioredoxin disulfide + H2O <=> Thioredoxin + CDP (R02024, EC 1.17.4.1). Catalysed by ribonucleoside-diphosphate reductase alpha chain: nrdE; ribonucleoside-diphosphate reductase beta chain: nrdF.
Step 6: dCDP <=> dCTP. ATP + dCDP <=> ADP + dCTP (R02326, EC 2.7.4.6). Catalysed by nucleoside-diphosphate kinase: ndk.
Step 7: New starting compound: UDP => dUDP. Reaction R02018 (nrdE, nrdF), as in step 1 of module M00938.
Step 8: dUDP <=> dUTP. Reaction R02331 (ndk), as in step 2 of module M00938.

[Pyrimidine ribonucleotide biosynthesis, UMP => UDP/UTP,CDP/CTP (module M00052, partly present)]
Step 1: UMP <=> UDP. ATP + UMP <=> ADP + UDP (R00158, EC 2.7.4.22). Catalysed by uridylate kinase: pyrH (KM842_03770).
Step 2: UDP <=> UTP. ATP + UDP <=> ADP + UTP (R00156, EC 2.7.4.6). Catalysed by nucleoside-diphosphate kinase: ndk.
Step 3: UTP => CTP. Reaction R00571 or R00573.
Step 4: CTP <=> CDP. ATP + CDP <=> ADP + CTP (R00570, EC 2.7.4.6). Catalysed by nucleoside-diphosphate kinase: ndk.

[Further reactions]
L-Glutamine => Carbamoyl phosphate. 2 ATP + L-Glutamine + HCO3- + H2O <=> 2 ADP + Orthophosphate + L-Glutamate + Carbamoyl phosphate (R00575, EC 6.3.5.5). Catalysed by carbamoyl-phosphate synthase large subunit: carB (KM842_04575); carbamoyl-phosphate synthase small subunit: carA (KM842_04570).
N-Carbamoyl-L-aspartate <=> (S)-Dihydroorotate. (S)-Dihydroorotate + H2O <=> N-Carbamoyl-L-aspartate (R01993, EC 3.5.2.3). Catalysed by dihydroorotase: KM842_04560.
Orotidine 5'-phosphate => UMP. Orotidine 5'-phosphate <=> UMP + CO2 (R00965, EC 4.1.1.23). Catalysed by orotidine-5'-phosphate decarboxylase: pyrF (KM842_04580).
Uracil => UMP. UMP + Diphosphate <=> Uracil + 5-Phospho-alpha-D-ribose 1-diphosphate (R00966, EC 2.4.2.9). Catalysed by uracil phosphoribosyltransferase: upp (KM842_02120); pyrimidine operon attenuation protein / uracil phosphoribosyltransferase: pyrR (KM842_04550).
dUMP => dUDP. ATP + dUMP <=> ADP + dUDP (R02098, EC 2.7.4.9). Catalysed by dTMP kinase: tmk.
CMP <=> CDP. ATP + CMP <=> ADP + CDP (R00512, EC 2.7.4.25). Catalysed by CMP/dCMP kinase: cmk (KM842_07630).
dCMP <=> dCDP. ATP + dCMP <=> ADP + dCDP (R01665, EC 2.7.4.25). Catalysed by CMP/dCMP kinase: cmk.
2'-Deoxy-5-hydroxymethylcytidine-5'-diphosphate => 2'-Deoxy-5-hydroxymethylcytidine-5'-triphosphate. 2'-Deoxy-5-hydroxymethylcytidine-5'-diphosphate + ATP <=> 2'-Deoxy-5-hydroxymethylcytidine-5'-triphosphate + ADP (R00139, EC 2.7.4.6). Catalysed by nucleoside-diphosphate kinase: ndk.

[Modules complete in this genome]
Deoxyribonucleotide biosynthesis, ADP/GDP/CDP/UDP => dATP/dGTP/dCTP/dUTP (M00053)
Pyrimidine deoxyribonucleotide biosynthesis, UDP => dTTP (M00938)
